# Acarbose and validamycin biosynthesis - Roseateles depolymerans
KEGG pathway rdp00525
Organism: Roseateles depolymerans (Prokaryotes > Bacteria > Betaproteobacteria > Roseateles)
Derived from the reference map by orthology, which does not show that the pathway is active here.
Class: Metabolism > Biosynthesis of other secondary metabolites

Reactions
  D-Glucose 1-phosphate => dTDP-glucose. dTTP + D-Glucose 1-phosphate <=> Diphosphate + dTDP-glucose (R02328, EC 2.7.7.24). Catalysed by glucose-1-phosphate thymidylyltransferase: RD2015_3861.
  dTDP-glucose => dTDP-4-oxo-6-deoxy-D-glucose. dTDP-glucose <=> dTDP-4-oxo-6-deoxy-D-glucose + H2O (R06513, EC 4.2.1.46). Catalysed by dTDP-glucose 4,6-dehydratase: RD2015_3859.

Compounds on the reference map, across all species
D-Glucose 1-phosphate; dTDP-glucose; dTDP-4-amino-4,6-dideoxy-D-glucose; Acarbose; dTDP-4-oxo-6-deoxy-D-glucose; Validamycin A; 2-epi-5-epi-Valiolone; 2-epi-5-epi-Valiolone 7-phosphate; 5-epi-Valiolone 7-phosphate; 5-epi-Valiolone; 2-Keto-5-epi-valiolone; Valienone; Valienone 7-phosphate; Salbostatin; Cetoniacytone A; Validoxylamine A; alpha-D-Sedoheptulopyranose 7-phosphate; Acarbose 7IV-phosphate; 5-epi-Valiolol 7-phosphate; 1-epi-Valienol 7-phosphate; 1,7-Diphospho-1-epi-valienol; NDP-1-epi-valienol 7-phosphate; dTDP-acarviose-7-phosphate; 1-epi-Valienol 1-phosphate; NDP-1-epi-valienol; Salbostatin 6'-phosphate; Validamine 7-phosphate; Validone 7-phosphate; Validoxylamine A 7'-phosphate; 2-Amino-5-epi-valiolone; 2-Aminovalienone; Cetoniacytone B; Validamycin B; Valienol 1-phosphate; GDP-valienol; Valienol 7-phosphate

Related pathways
  Pentose phosphate pathway; Amino sugar and nucleotide sugar metabolism
